Pathway: Cysteine and methionine metabolism - Kaistella daneshvariae
KEGG pathway kda00270
Organism: Kaistella daneshvariae (Prokaryotes > Bacteria > Bacteroidota > Kaistella)
The steps and any description are KEGG's general ones. This genome's genes are matched to them by orthology.
Only part of this genome's gene assignments is listed here.
Class: Metabolism > Amino acid metabolism

Cysteine and methionine are sulfur-containing amino acids. Cysteine is synthesized from serine through different pathways in different organism groups. In bacteria and plants, cysteine is converted from serine (via acetylserine) by transfer of hydrogen sulfide. In animals, methionine-derived homocysteine is used as sulfur source and its condensation product with serine (cystathionine) is converted to cysteine. Cysteine is metabolized to pyruvate in multiple routes. Methionine is an essential amino acid, which animals cannot synthesize. In bacteria and plants, methionine is synthesized from aspartate. S-Adenosylmethionine (SAM), synthesized from methionine and ATP, is a methyl group donor in many important transfer reactions including DNA methylation for regulation of gene expression. SAM may also be used to regenerate methionine in the methionine salvage pathway.

Cysteine biosynthesis, serine => cysteine (module M00021, complete in this genome)
Step 1: L-Serine <=> O-Acetyl-L-serine. L-Serine + Acetyl-CoA <=> O-Acetyl-L-serine + CoA (R00586, EC 2.3.1.30). Catalysed by serine O-acetyltransferase: EIB71_02545, EIB71_03505, EIB71_07295.
Step 2: O-Acetyl-L-serine + Hydrogen sulfide => L-Cysteine. O-Acetyl-L-serine + Hydrogen sulfide <=> L-Cysteine + Acetate (R00897, EC 2.5.1.47). Catalysed by cysteine synthase: cysK (EIB71_07290).

Cysteine biosynthesis, homocysteine + serine => cysteine (module M00338, complete in this genome)
Step 1: L-Serine + L-Homocysteine => L-Cystathionine. L-Serine + L-Homocysteine <=> L-Cystathionine + H2O (R01290, EC 4.2.1.22). Catalysed by cystathionine beta-synthase: EIB71_08305, EIB71_10450.
Step 2: L-Cystathionine <=> L-Cysteine. L-Cystathionine + H2O <=> L-Cysteine + Ammonia + 2-Oxobutanoate (R01001, EC 4.4.1.1). Catalysed by cystathionine gamma-lyase: EIB71_07495.

Methionine degradation (module M00035, partly present)
Step 1: L-Methionine => S-Adenosyl-L-methionine. Orthophosphate + Diphosphate + S-Adenosyl-L-methionine <=> ATP + L-Methionine + H2O (R00177, EC 2.5.1.6). Catalysed by S-adenosylmethionine synthetase: EIB71_05575.
Step 2: S-Adenosyl-L-methionine => S-Adenosyl-L-homocysteine. Reaction R04858.
Step 3: S-Adenosyl-L-homocysteine => L-Homocysteine. S-Adenosyl-L-homocysteine + H2O <=> Adenosine + L-Homocysteine (R00192, EC 3.13.2.1). Catalysed by adenosylhomocysteinase: EIB71_01030.
Step 4: L-Serine + L-Homocysteine => L-Cystathionine. Reaction R01290 (EIB71_08305, EIB71_10450), as in step 1 of module M00338.

Further reactions
- L-Aspartate => 4-Phospho-L-aspartate. ATP + L-Aspartate <=> ADP + 4-Phospho-L-aspartate (R00480, EC 2.7.2.4). Catalysed by aspartate kinase: EIB71_02140; bifunctional aspartokinase / homoserine dehydrogenase 1: EIB71_06140.
- 4-Phospho-L-aspartate => L-Aspartate 4-semialdehyde. L-Aspartate 4-semialdehyde + Orthophosphate + NADP+ <=> 4-Phospho-L-aspartate + NADPH + H+ (R02291, EC 1.2.1.11). Catalysed by aspartate-semialdehyde dehydrogenase: EIB71_03615.
- L-Aspartate 4-semialdehyde <=> L-Homoserine. L-Homoserine + NAD+ <=> L-Aspartate 4-semialdehyde + NADH + H+ (R01773, EC 1.1.1.3). Catalysed by bifunctional aspartokinase / homoserine dehydrogenase 1: EIB71_06140.
- L-Aspartate 4-semialdehyde <=> L-Homoserine. L-Homoserine + NADP+ <=> L-Aspartate 4-semialdehyde + NADPH + H+ (R01775, EC 1.1.1.3). Catalysed by bifunctional aspartokinase / homoserine dehydrogenase 1: EIB71_06140.
- L-Methionine => Methanethiol. L-Methionine + H2O <=> Methanethiol + Ammonia + 2-Oxobutanoate (R00654, EC 4.4.1.11). Catalysed by methionine-gamma-lyase: EIB71_07660.
- 2-Oxobutanoate <=> (S)-2-Aminobutanoate. (S)-2-Aminobutanoate + 2-Oxoglutarate <=> 2-Oxobutanoate + L-Glutamate (R10991, EC 2.6.1.42). Catalysed by branched-chain amino acid aminotransferase: EIB71_10130.
- L-Cysteine <=> Pyruvate. L-Cysteine + H2O <=> Hydrogen sulfide + Pyruvate + Ammonia (R00782, EC 4.4.1.1). Catalysed by cystathionine gamma-lyase: EIB71_07495.
- 3-Sulfino-L-alanine => 3-Sulfinylpyruvate. 3-Sulfino-L-alanine + 2-Oxoglutarate <=> 3-Sulfinylpyruvate + L-Glutamate (R02619, EC 2.6.1.1). Catalysed by aspartate aminotransferase: EIB71_06815, EIB71_09880, EIB71_10165.
- L-Cysteine <=> Mercaptopyruvate. L-Cysteine + 2-Oxoglutarate <=> Mercaptopyruvate + Glutamate (R00896, EC 2.6.1.1). Catalysed by aspartate aminotransferase: EIB71_06815, EIB71_09880, EIB71_10165.
- L-Cysteate <=> 3-Sulfopyruvate. L-Cysteate + 2-Oxoglutarate <=> 3-Sulfopyruvate + L-Glutamate (R02433, EC 2.6.1.1). Catalysed by aspartate aminotransferase: EIB71_06815, EIB71_09880, EIB71_10165.
- L-Cystine => Thiocysteine. L-Cystine + H2O <=> Pyruvate + Ammonia + Thiocysteine (R02408, EC 4.4.1.1). Catalysed by cystathionine gamma-lyase: EIB71_07495.
- L-Serine => Dehydroalanine. L-Serine <=> Dehydroalanine + H2O (R00590, EC 4.3.1.17). Catalysed by L-serine dehydratase: EIB71_09680.
- O-Phospho-L-serine <=> 3-Phosphonooxypyruvate. O-Phospho-L-serine + 2-Oxoglutarate <=> 3-Phosphonooxypyruvate + L-Glutamate (R04173, EC 2.6.1.52). Catalysed by phosphoserine aminotransferase: serC (EIB71_09035).
- 3-Phosphonooxypyruvate <=> 3-Phospho-D-glycerate. 3-Phospho-D-glycerate + NAD+ <=> 3-Phosphonooxypyruvate + NADH + H+ (R01513, EC 1.1.1.95). Catalysed by D-3-phosphoglycerate dehydrogenase / 2-oxoglutarate reductase: EIB71_05500, EIB71_09030.
- O-Phospho-L-serine => L-Cysteine. O-Phospho-L-serine + Hydrogen sulfide <=> L-Cysteine + Orthophosphate (R07274, EC 2.5.1.47). Catalysed by cysteine synthase: cysK.
- 1-Aminocyclopropane-1-carboxylate => 2-Oxobutanoate. 1-Aminocyclopropane-1-carboxylate + H2O <=> 2-Oxobutanoate + Ammonia (R00997, EC 3.5.99.7). Catalysed by 1-aminocyclopropane-1-carboxylate deaminase: EIB71_07325.
- L-Methionine S-oxide => L-Methionine. L-Methionine + Thioredoxin disulfide + H2O <=> L-Methionine S-oxide + Thioredoxin (R02025, EC 1.8.4.14). Catalysed by L-methionine (R)-S-oxide reductase: EIB71_09610.
- (2R)-3-Sulfolactate <=> 3-Sulfopyruvate. (2R)-3-Sulfolactate + NAD+ <=> 3-Sulfopyruvate + NADH + H+ (R07136, EC 1.1.1.37). Catalysed by malate dehydrogenase: EIB71_07300.

Modules complete in this genome
- Cysteine biosynthesis, serine => cysteine (M00021)
- Cysteine biosynthesis, homocysteine + serine => cysteine (M00338)
